Glycogen biosynthesis in Microbispora bryophytorum

Class: Glycan biosynthesis. Proteins placed by automatic annotation (unreviewed entries).

Member: glucose-1-phosphate adenylyltransferase (EC 2.7.7.27). Genes: glgC (GCM10011574_34420, A0A8H9GZW1)
  alpha-D-glucose 1-phosphate + ATP + H(+) = ADP-alpha-D-glucose + diphosphate [RHEA:12120]
Member: maltokinase (EC 2.7.1.175). Genes: GCM10011574_49500 (A0A8H9LCX5)
  D-maltose + ATP = alpha-maltose 1-phosphate + ADP + H(+) [RHEA:31915]
Other members. Genes: glgB (GCM10011574_49490, A0A8H9LIC6)
